Fatty acid biosynthesis in Thalassolituus oleivorans MIL-1

Class: Lipid metabolism. Proteins placed by automatic annotation (unreviewed entries).

Member: enoyl-[acyl-carrier-protein] reductase (NADH) (EC 1.3.1.9). Genes: TOL_1847 (M5DSS8)
  a 2,3-saturated acyl-[ACP] + NAD(+) = a (2E)-enoyl-[ACP] + NADH + H(+) [RHEA:10240]
Member: 3-oxoacyl-[acyl-carrier-protein] reductase (EC 1.1.1.100). Genes: TOL_1648 (M5DSE0)
  a (3R)-hydroxyacyl-[ACP] + NADP(+) = a 3-oxoacyl-[ACP] + NADPH + H(+) [RHEA:17397]
Member: beta-ketoacyl-[acyl-carrier-protein] synthase I (EC 2.3.1.41). Genes: TOL_1476 (M5DR33)
  a fatty acyl-[ACP] + malonyl-[ACP] + H(+) = a 3-oxoacyl-[ACP] + holo-[ACP] + CO2 [RHEA:22836]
  (3Z)-decenoyl-[ACP] + malonyl-[ACP] + H(+) = 3-oxo-(5Z)-dodecenoyl-[ACP] + holo-[ACP] + CO2 [RHEA:54940]
Other members. Genes: acpP (TOL_1649, M5DRG1)
